A KEGG organism pathway
Organism: Pectobacterium quasiaquaticum (Prokaryotes > Bacteria > Enterobacteria > Pectobacterium)
The steps and any description are KEGG's general ones. This genome's genes are matched to them by orthology.

[Reaction sequence 1 (genes listed for only part of it)]
(1) Pyruvate => (R)-2-Methylmalate. Reaction R07399. No gene is listed for this step.
(2) (R)-2-Methylmalate <=> 2-Methylmaleate. (R)-2-Methylmalate <=> 2-Methylmaleate + H2O (R03896, EC 4.2.1.35). Catalysed by 3-isopropylmalate/(R)-2-methylmalate dehydratase large subunit: leuC (IG609_017030); 3-isopropylmalate/(R)-2-methylmalate dehydratase small subunit: leuD (IG609_017035).
(3) 2-Methylmaleate <=> D-erythro-3-Methylmalate. 2-Methylmaleate + H2O <=> D-erythro-3-Methylmalate (R03898, EC 4.2.1.35). Catalysed by 3-isopropylmalate/(R)-2-methylmalate dehydratase large subunit: leuC; 3-isopropylmalate/(R)-2-methylmalate dehydratase small subunit: leuD.
(4) D-erythro-3-Methylmalate <=> 2-Oxobutanoate. 2-Oxobutanoate + CO2 + NADH + H+ <=> D-erythro-3-Methylmalate + NAD+ (R00994, EC 1.1.1.85). Catalysed by 3-isopropylmalate dehydrogenase: leuB (IG609_017025).

[Further reactions]
Pyruvate => (S)-2-Acetolactate. (S)-2-Acetolactate + CO2 <=> 2 Pyruvate (R00226, EC 2.2.1.6). Catalysed by acetolactate synthase I/II/III large subunit: IG609_019085, alsS (IG609_003220), ilvI (IG609_017010), ilvB (IG609_017095); acetolactate synthase I/III small subunit: ilvN (IG609_017005), ilvN (IG609_017100); acetolactate synthase II small subunit: ilvM (IG609_019080).
(S)-2-Acetolactate => (R)-Acetoin. (S)-2-Acetolactate <=> (R)-Acetoin + CO2 (R02948, EC 4.1.1.5). Catalysed by acetolactate decarboxylase: budA (IG609_003215).
Itaconate <=> Itaconyl-CoA. ATP + Itaconate + CoA <=> ADP + Orthophosphate + Itaconyl-CoA (R02404, EC 6.2.1.5). Catalysed by succinyl-CoA synthetase alpha subunit: sucD (IG609_014005); succinyl-CoA synthetase beta subunit: sucC (IG609_014010).

Name of this pathway: C5-Branched dibasic acid metabolism - Pectobacterium quasiaquaticum
KEGG pathway pqu00660
Class: Metabolism > Carbohydrate metabolism
